Coenzyme F0 biosynthesis in Actinophytocola xinjiangensis

Class: Cofactor biosynthesis. Proteins placed by automatic annotation (unreviewed entries).

Member: 5-amino-6-(D-ribitylamino)uracil--L-tyrosine 4-hydroxyphenyl transferase (EC 2.5.1.147); 7,8-didemethyl-8-hydroxy-5-deazariboflavin synthase (EC 4.3.1.32). Genes: fbiC (BLA60_00995, A0A7Z0WSF2)
  5-amino-6-(D-ribitylamino)uracil + L-tyrosine + S-adenosyl-L-methionine = 5-amino-5-(4-hydroxybenzyl)-6-(D-ribitylimino)-5,6-dihydrouracil + 2-iminoacetate + 5'-deoxyadenosine + L-methionine + H(+) [RHEA:55200]
  5-amino-5-(4-hydroxybenzyl)-6-(D-ribitylimino)-5,6-dihydrouracil + S-adenosyl-L-methionine = 7,8-didemethyl-8-hydroxy-5-deazariboflavin + 5'-deoxyadenosine + L-methionine + NH4(+) + H(+) [RHEA:55204]
